2735136.5 (emmamglass/ProbioticsAndWomensHealth): Peptidoglycan biosynthesis
Organism: Corynebacterium wankanglinii
8 reactions and 10 genes.
The model file names no subsystems; reactions are grouped by the subsystem or pathway that their identifiers have in BiGG, VMH, KEGG or MetaCyc, so a group may be only a fragment of its pathway.
Identifiers like halk:CUU95_12670 are KEGG genes, often of other species, which seem to stand in for this genome's matching genes.

1. Udp-N-Acetylmuramoyl-L-Alanyl-D-Glutamyl-L-Lysine:Alanyl-D-Alanine Ligase (Adp-Forming), EC 6.3.2.10
   UDP-N-acetylmuramoyl-L-alanyl-D-glutamyl-L-lysine + ATP + Ala-Ala <=> UDP-N-acetylmuramoyl-L-alanyl-D-glutamyl-L-lysyl-D-alanyl-D-alanine + ADP + Phosphate + H+  (cytosol)
   Genes: halk:CUU95_12670 or slac:SKTS_14590 or hmo:HM1_1592 or cuv:CUREI_07925

2. Undecaprenyl-diphosphate phosphohydrolase, EC 3.6.1.27
   Bactoprenyl diphosphate + H2O => Undecaprenylphosphate + Phosphate + 2 H+  (cytosol)
   Genes: adi:B5T_03820 or csx:CSING_06310

3. Udpmurac(Oyl-L-Ala-D-Gamma-Glu-L-Lys-D-Ala-D-Ala):Undecaprenyl-Phosphate Phospho-N-Acetylmuramoyl-Pentapeptide-Transferase, EC 2.7.8.13
   UDPMurAc(oyl-L-Ala-D-gamma-Glu-L-Lys-D-Ala-D-Ala) + Undecaprenylphosphate <=> MurAc(oyl-L-Ala-D-gamma-Glu-L-Lys-D-Ala-D-Ala)-diphospho- undecaprenol + UMP  (cytosol)
   Genes: cuv:CUREI_07920

4. Udp-N-Acetylmuramoyl-L-Alanyl-Gamma-D-Glutamyl-Meso-2,6-Diaminopimeloyl-D-Alanyl-D-Alanine:Undecaprenyl-Phosphate Phospho-N-Acetylmuramoyl-Pentapeptide-Transferase, EC 2.7.8.13
   Undecaprenylphosphate + UDP-N-acetylmuramoyl-L-alanyl-D-glutamyl-6-carboxy-L-lysyl-D-alanyl- D-alanine <=> Undecaprenyl-diphospho-N-acetylmuramoyl-L-alanyl-D-glutamyl-meso-2-6-diaminopimeloyl-D-alanyl-D-alanine + UMP  (cytosol)
   Genes: cuv:CUREI_07920

5. Udp-N-Acetyl-D-Glucosamine:Undecaprenyl-Diphospho-N-Acetylmuramoyl-L-Alanyl-Gamma-D-Glutamyl-Meso-2,6-Diaminopimeloyl-D-Alanyl-D-Alanine 4-Beta-N-Acetylglucosaminlytransferase, EC 2.4.1.227
   Undecaprenyl-diphospho-N-acetylmuramoyl-L-alanyl-D-glutamyl-meso-2-6-diaminopimeloyl-D-alanyl-D-alanine + UDP-N-acetylglucosamine <=> Undecaprenyl-diphospho-N-acetylmuramoyl--N-acetylglucosamine-L-ala-D-glu-meso-2-6-diaminopimeloyl-D-ala-D-ala + UDP  (cytosol)
   Genes: cxe:FOB82_05840 or cuv:CUREI_07905 or lxy:O159_16300

6. Udp-N-Acetyl-D-Glucosamine:N-Acetyl-Alpha-D-Muramyl(Oyl-L-Ala-Gamma-D-Glu-L-Lys-D-Ala-D-Ala)-Diphosphoundecaprenol 4-Beta-N-Acetylglucosaminlytransferase, EC 2.4.1.227
   UDP-N-acetylglucosamine + MurAc(oyl-L-Ala-D-gamma-Glu-L-Lys-D-Ala-D-Ala)-diphospho- undecaprenol <=> Undecaprenyl-diphospho-N-acetylmuramoyl-(N-acetylglucosamine)-L-alanyl-gamma-D-glutamyl-L-lysyl-D-alanyl-D-alanine + UDP  (cytosol)
   Genes: cxe:FOB82_05840 or cuv:CUREI_07905 or lxy:O159_16300

7. UDP-N-acetylmuramoyl-L-alanyl-D-glutamate:L-lysine ligase, EC 6.3.2.7
   ATP + L-Lysine + UDP-N-acetylmuramoyl-L-alanyl-D-glutamate => UDP-N-acetylmuramoyl-L-alanyl-gamma-D-glutamyl-L-lysine + ADP + Phosphate + H+  (cytosol)

8. UDP-N-acetylmuramoyl-L-alanyl-D-glutamyl-L-lysine:alanyl-D-alanine, EC 6.3.2.10
   ATP + Ala-Ala + UDP-N-acetylmuramoyl-L-alanyl-gamma-D-glutamyl-L-lysine => UDPMurAc(oyl-L-Ala-D-gamma-Glu-L-Lys-D-Ala-D-Ala) + ADP + Phosphate + H+  (cytosol)